Chloroalkane and chloroalkene degradation - Methanofollis formosanus
KEGG pathway mfk00625
Organism: Methanofollis formosanus (Prokaryotes > Archaea > Methanobacteriota > Methanofollis)
Genes are placed on KEGG's reference pathway by orthology. The organism may not use every step.
Only part of this genome's gene assignments is listed here.
Class: Metabolism > Xenobiotics biodegradation and metabolism

Reactions:
  trans-3-Chloro-2-propene-1-ol => trans-3-Chloroallyl aldehyde. trans-3-Chloro-2-propene-1-ol + NAD+ <=> trans-3-Chloroallyl aldehyde + NADH + H+ (R05233, EC 1.1.1.1). Catalysed by alcohol dehydrogenase: E2N92_08740, E2N92_08775.
  cis-3-Chloro-2-propene-1-ol => cis-3-Chloroallyl aldehyde. cis-3-Chloro-2-propene-1-ol + NAD+ <=> cis-3-Chloroallyl aldehyde + NADH + H+ (R05234, EC 1.1.1.1). Catalysed by alcohol dehydrogenase: E2N92_08740, E2N92_08775.
  Acetylene => Ethylene. Acetylene + Reduced ferredoxin + 2 H+ + ATP + H2O <=> Ethylene + Oxidized ferredoxin + ADP + Orthophosphate (R05496, EC 1.18.6.1). Catalysed by nitrogenase iron protein NifH: cfbC (E2N92_03220).
